Pathway: Other glycan degradation - Capnocytophaga endodontalis
KEGG pathway capn00511
Organism: Capnocytophaga endodontalis (Prokaryotes > Bacteria > Bacteroidota > Capnocytophaga)
The steps and any description are KEGG's general ones. This genome's genes are matched to them by orthology.
Only part of this genome's gene assignments is listed here.
Class: Metabolism > Glycan biosynthesis and metabolism

## Genes
CBG49_07560: sialidase [K01186; EC 3.2.1.18]
CBG49_00370: beta-galactosidase [K01190; EC 3.2.1.23]
CBG49_01450: beta-galactosidase [K01190; EC 3.2.1.23]
CBG49_03805: glycoside hydrolase family 2 [K01190; EC 3.2.1.23]
CBG49_03820: beta-galactosidase [K01190; EC 3.2.1.23]
CBG49_06100: glucosylceramidase [K01201; EC 3.2.1.45]
CBG49_09745: alpha-L-fucosidase [K01206; EC 3.2.1.51]
CBG49_00525: beta-N-acetylhexosaminidase [K12373; EC 3.2.1.52]
CBG49_07235: beta-N-acetylhexosaminidase [K12373; EC 3.2.1.52]
CBG49_10295: beta-N-acetylhexosaminidase [K12373; EC 3.2.1.52]
CBG49_12235: beta-hexosaminidase [K12373; EC 3.2.1.52]
CBG49_10240: alpha-L-fucosidase [K15923; EC 3.2.1.51]
